Nitrate reduction (assimilation) in Phenylobacterium soli

Class: Nitrogen metabolism. Proteins placed by automatic annotation (unreviewed entries).

Other members. Genes: DJ017_19010 (A0A328ABE0)
